Glycolysis in Duganella vulcania

Class: Carbohydrate degradation. Proteins placed by automatic annotation (unreviewed entries).

Sub-pathway: D-glyceraldehyde 3-phosphate and glycerone phosphate from D-glucose
Step 2 of 4: glucose-6-phosphate isomerase (EC 5.3.1.9). Genes: pgi (GTP81_21945, A0A845HPL0)
  alpha-D-glucose 6-phosphate = beta-D-fructose 6-phosphate [RHEA:11816]
Step 3 of 4: diphosphate--fructose-6-phosphate 1-phosphotransferase (EC 2.7.1.90). Genes: pfp (GTP81_05785, A0A845HHY1)
  beta-D-fructose 6-phosphate + diphosphate = beta-D-fructose 1,6-bisphosphate + phosphate + H(+) [RHEA:13613]
Step 4 of 4: fructose-bisphosphate aldolase (EC 4.1.2.13). Genes: GTP81_05650 (A0A845HFB4)
  beta-D-fructose 1,6-bisphosphate = D-glyceraldehyde 3-phosphate + dihydroxyacetone phosphate [RHEA:14729]

Sub-pathway: D-glyceraldehyde 3-phosphate from glycerone phosphate
Step 1 of 1: triose-phosphate isomerase (EC 5.3.1.1). Genes: tpiA (GTP81_02190, A0A845HFW5)
  D-glyceraldehyde 3-phosphate = dihydroxyacetone phosphate [RHEA:18585]

Sub-pathway: pyruvate from D-glyceraldehyde 3-phosphate
Step 2 of 5: phosphoglycerate kinase (EC 2.7.2.3). Genes: pgk (GTP81_05660, A0A845HBV5)
  (2R)-3-phosphoglycerate + ATP = (2R)-3-phospho-glyceroyl phosphate + ADP [RHEA:14801]
Step 3 of 5: phosphoglycerate mutase (2,3-diphosphoglycerate-dependent) (EC 5.4.2.11); phosphoglycerate mutase (2,3-diphosphoglycerate-independent) (EC 5.4.2.12). Genes: gpmA (GTP81_21200, A0A845HLC4)
  (2R)-2-phosphoglycerate = (2R)-3-phosphoglycerate [RHEA:15901]
Step 4 of 5: phosphopyruvate hydratase (EC 4.2.1.11). Genes: eno (GTP81_11550, A0A845HFF2)
  (2R)-2-phosphoglycerate = phosphoenolpyruvate + H2O [RHEA:10164]
Step 5 of 5: pyruvate kinase (EC 2.7.1.40). Genes: pyk (GTP81_05655, A0A845HBM4), pyk (GTP81_03900, A0A845HC92)
  pyruvate + ATP = phosphoenolpyruvate + ADP + H(+) [RHEA:18157]

Not placed at a step:
Other members. Genes: GTP81_08340 (A0A845HGX2)
